A KEGG organism pathway
Organism: Desulfovibrio piger (Prokaryotes > Bacteria > Thermodesulfobacteriota > Desulfovibrio)
Derived from the reference map by orthology, which does not show that the pathway is active here.
Only part of this genome's gene assignments is listed here.

[Genes]
- DESPIGER_0489: Anthranilate synthase, aminase component [K01657; EC 4.1.3.27]
- DESPIGER_0283: Long-chain-fatty-acid--CoA ligase [K01897; EC 6.2.1.3]
- DESPIGER_1913: Long-chain-fatty-acid--CoA ligase [K01897; EC 6.2.1.3]
- DESPIGER_0979: Branched-chain amino acid transport ATP-binding protein LivF (TC 3.A.1.4.1) [K01996]
- DESPIGER_0118: Branched-chain amino acid transport system permease protein LivM (TC 3.A.1.4.1) [K01998]
- DESPIGER_1151: Branched-chain amino acid transport system permease protein LivM (TC 3.A.1.4.1) [K01998]
- DESPIGER_1075: Diaminohydroxyphosphoribosylaminopyrimidine deaminase / 5-amino-6-(5-phosphoribosylamino)uracil reductase [K11752; EC 3.5.4.26, 1.1.1.193]
- DESPIGER_1597: RND efflux system, outer membrane lipoprotein CmeC [K18139]
- DESPIGER_0963: Alkaline phosphatase [K20276]

This pathway is Quorum sensing - Desulfovibrio piger.
KEGG pathway dpg02024
Class: Cellular Processes > Cellular community - prokaryotes

Quorum sensing (QS) is a regulatory system that allows bacteria to share information about cell density and adjust gene expression accordingly. All QS bacteria produce and release chemical signal molecules called autoinducers (AIs) that increase in concentration as a function of cell density. The most commonly studied AIs belong to one of the following three categories: acylated homoserine lactones, also referred to as AI-1, used by Gram-negative bacteria; peptide signals, used by Gram-positive bacteria; and AI-2, used by both Gram-negative and Gram-positive bacteria. QS can be divided into at least 4 steps: production of AIs by the bacterial cell; release of AIs, either actively or passively, into the surrounding environment; recognition of AIs by specific receptors; and leading to changes in gene regulation once they exceed a threshold concentration. The processes controlled by QS include virulence, competence, conjugation, antibiotic production, motility, sporulation, and biofilm formation.
